Carbohydrate-active enzymes of one genome, by CAZy family (locus or protein name [GenBank protein]).
Glycoside Hydrolases (GH) in 9 proteins; GlycosylTransferases (GT) in 51 proteins; Carbohydrate Esterases (CE) in 4 proteins; Carbohydrate-Binding Modules (CBM) in 6 proteins

GH3
  H1R88_04245 [QRE60073.1]
GH5
  H1R88_05365 [QRE60270.1]
GH13
  H1R88_01600 [QRE59588.1]
GH23
  H1R88_08045 [QRE58510.1]
GH23+CBM50+CBM50+CBM50+CBM50
  H1R88_00160 [QRE59331.1]
GH25
  H1R88_10120 [QRE58888.1]
GH73
  H1R88_07490 [QRE58404.1]
GH73+CBM50
  H1R88_09955 [QRE58856.1]
GH171
  H1R88_10895 [QRE59024.1]
GT2
  H1R88_03385 [QRE59910.1]
  H1R88_06195 [QRE58159.1]
  H1R88_10250 [QRE58910.1]
  H1R88_10355 [QRE58927.1]
  H1R88_10185 [QRE58898.1]
  H1R88_05380 [QRE60273.1]
  H1R88_07135 [QRE58336.1]
  H1R88_10230 [QRE58906.1]
  H1R88_11210 [QRE60492.1]
  H1R88_06175 [QRE58155.1]
  H1R88_04785 [QRE60159.1]
  H1R88_07275 [QRE58362.1]
  H1R88_10785 [QRE59009.1]
  H1R88_12335 [QRE59288.1]
  H1R88_06155 [QRE58151.1]
  H1R88_10235 [QRE58907.1]
  H1R88_01110 [QRE59501.1]
  H1R88_01835 [QRE59631.1]
  H1R88_02410 [QRE59738.1]
  H1R88_10220 [QRE58904.1]
  H1R88_10180 [QRE58897.1]
  H1R88_07280 [QRE58363.1]
  H1R88_06145 [QRE58149.1]
  H1R88_10780 [QRE59008.1]
  H1R88_00870 [QRE59460.1]
GT4
  H1R88_06180 [QRE58156.1]
  H1R88_07960 [QRE58494.1]
  H1R88_07290 [QRE58365.1]
  H1R88_06140 [QRE58148.1]
  H1R88_04265 (BshA) [QRE60076.1]
  H1R88_10165 [QRE58894.1]
  H1R88_10160 [QRE58893.1]
  H1R88_10240 [QRE58908.1]
  H1R88_10330 [QRE58922.1]
  H1R88_10190 [QRE58899.1]
GT5
  H1R88_00600 (fragment) [QRE59412.1]
GT9
  H1R88_12300 [QRE60506.1]
GT19
  H1R88_11580 (LpxB) [QRE59153.1]
GT28
  H1R88_08260 (MurG) [QRE58550.1]
GT30
  H1R88_09350 [QRE58745.1]
GT51
  H1R88_00555 [QRE59403.1]
  H1R88_11095 (PbpC) [QRE59063.1]
  H1R88_11680 (MtgA) [QRE59168.1]
  H1R88_00190 [QRE59336.1]
GT119
  H1R88_12050 [QRE59238.1]
  H1R88_08265 [QRE58551.1]
GTnc
  H1R88_05360 [QRE60269.1]
  H1R88_04170 (fragment) [QRE60429.1]
  H1R88_07295 [QRE58366.1]
  H1R88_06975 [QRE58307.1]
  H1R88_09545 [QRE58781.1]
CE4
  H1R88_11240 [QRE59088.1]
  H1R88_01540 [QRE59579.1]
CE11
  H1R88_05175 [QRE60234.1]
CE14
  H1R88_03730 (Bshb1) [QRE59974.1]
CBM50
  H1R88_10685 (LysM) [QRE58991.1]
CBM50+CBM50+CBM50
  H1R88_10020 [QRE58868.1]
  H1R88_07445 [QRE58395.1]
CBM50+CBM50+CBM50+CBM50
  H1R88_07450 [QRE58396.1]

Together, these records describe Flavobacterium psychrophilum FPS-F33.